# Cell wall organisation > lignin > monolignol glycosylation and deglycosylation > coniferin beta-glucosidase

Organism: Dioscorea dumetorum
Source: MapMan bin assignment (PLAZA 5.0)

Genes assigned to this bin (3):
- DDU407G0143
- DDU407G0728
- DDU914G0184

Identifier: 21.6.3.2
Parent bin: Cell wall organisation > lignin > monolignol glycosylation and deglycosylation
